Organism: Hymenobacter luteus. Proteins placed by automatic annotation (unreviewed entries).

Sub-pathway: protein N(6)-(lipoyl)lysine from octanoyl-[acyl-carrier-protein]
Step 1 of 2: lipoyl(octanoyl) transferase (EC 2.3.1.181). Genes: lipB (HNQ93_003126, A0A7W9WD74)
  octanoyl-[ACP] + L-lysyl-[protein] = N(6)-octanoyl-L-lysyl-[protein] + holo-[ACP] + H(+) [RHEA:17665]
Step 2 of 2: lipoyl synthase (EC 2.8.1.8). Genes: lipA (HNQ93_000848, A0A7W9SYU6)
  [[Fe-S] cluster scaffold protein carrying a second [4Fe-4S](2+) cluster] + N(6)-octanoyl-L-lysyl-[protein] + 2 oxidized [2Fe-2S]-[ferredoxin] + 2 S-adenosyl-L-methionine + 4 H(+) = [[Fe-S] cluster scaffold protein] + N(6)-[(R)-dihydrolipoyl]-L-lysyl-[protein] + 4 Fe(3+) + 2 hydrogen sulfide + 2 5'-deoxyadenosine + 2 L-methionine + 2 reduced [2Fe-2S]-[ferredoxin] [RHEA:16585]

Pathway: protein lipoylation via endogenous pathway (protein modification) in Hymenobacter luteus.
